Terpenoid backbone biosynthesis - Hypericibacter terrae
KEGG pathway htq00900
Organism: Hypericibacter terrae (Prokaryotes > Bacteria > Alphaproteobacteria > Hypericibacter)
The steps and any description are KEGG's general ones. This genome's genes are matched to them by orthology.
Class: Metabolism > Metabolism of terpenoids and polyketides

C5 isoprenoid biosynthesis, non-mevalonate pathway (module M00096, partly present)
1. D-Glyceraldehyde 3-phosphate + Pyruvate <=> 1-Deoxy-D-xylulose 5-phosphate. Pyruvate + D-Glyceraldehyde 3-phosphate <=> 1-Deoxy-D-xylulose 5-phosphate + CO2 (R05636, EC 2.2.1.7). Catalysed by 1-deoxy-D-xylulose-5-phosphate synthase: dxs (FRZ44_39440).
2. 1-Deoxy-D-xylulose 5-phosphate => 2-C-Methyl-D-erythritol 4-phosphate. 2-C-Methyl-D-erythritol 4-phosphate + NADP+ <=> 1-Deoxy-D-xylulose 5-phosphate + NADPH + H+ (R05688, EC 1.1.1.267). Catalysed by 1-deoxy-D-xylulose-5-phosphate reductoisomerase: dxr (FRZ44_04100).
3. 2-C-Methyl-D-erythritol 4-phosphate => 4-(Cytidine 5'-diphospho)-2-C-methyl-D-erythritol. 2-C-Methyl-D-erythritol 4-phosphate + CTP <=> 4-(Cytidine 5'-diphospho)-2-C-methyl-D-erythritol + Diphosphate (R05633, EC 2.7.7.60). Catalysed by 2-C-methyl-D-erythritol 4-phosphate cytidylyltransferase / 2-C-methyl-D-erythritol 2,4-cyclodiphosphate synthase: ispDF (FRZ44_25180).
4. 4-(Cytidine 5'-diphospho)-2-C-methyl-D-erythritol => 2-Phospho-4-(cytidine 5'-diphospho)-2-C-methyl-D-erythritol. 4-(Cytidine 5'-diphospho)-2-C-methyl-D-erythritol + ATP <=> 2-Phospho-4-(cytidine 5'-diphospho)-2-C-methyl-D-erythritol + ADP (R05634, EC 2.7.1.148). Catalysed by 4-diphosphocytidyl-2-C-methyl-D-erythritol kinase: ispE (FRZ44_08330).
5. 2-Phospho-4-(cytidine 5'-diphospho)-2-C-methyl-D-erythritol => 2-C-Methyl-D-erythritol 2,4-cyclodiphosphate. 2-Phospho-4-(cytidine 5'-diphospho)-2-C-methyl-D-erythritol <=> 2-C-Methyl-D-erythritol 2,4-cyclodiphosphate + CMP (R05637, EC 4.6.1.12). Catalysed by 2-C-methyl-D-erythritol 4-phosphate cytidylyltransferase / 2-C-methyl-D-erythritol 2,4-cyclodiphosphate synthase: ispDF.
6. 2-C-Methyl-D-erythritol 2,4-cyclodiphosphate => 1-Hydroxy-2-methyl-2-butenyl 4-diphosphate. 2-C-Methyl-D-erythritol 2,4-cyclodiphosphate + 2 Reduced ferredoxin <=> 1-Hydroxy-2-methyl-2-butenyl 4-diphosphate + H2O + 2 Oxidized ferredoxin (R08689, EC 1.17.7.1). Catalysed by (E)-4-hydroxy-3-methylbut-2-enyl-diphosphate synthase: ispG (FRZ44_44650). Alternatively: 1-Hydroxy-2-methyl-2-butenyl 4-diphosphate + H2O + Oxidized flavodoxin <=> 2-C-Methyl-D-erythritol 2,4-cyclodiphosphate + Reduced flavodoxin (R10859, EC 1.17.7.3). Catalysed by (E)-4-hydroxy-3-methylbut-2-enyl-diphosphate synthase: ispG.
7. 1-Hydroxy-2-methyl-2-butenyl 4-diphosphate => Isopentenyl diphosphate. 1-Hydroxy-2-methyl-2-butenyl 4-diphosphate + 2 Reduced ferredoxin + 2 H+ <=> Isopentenyl diphosphate + 2 Oxidized ferredoxin + H2O (R05884, EC 1.17.7.4). Catalysed by 4-hydroxy-3-methylbut-2-en-1-yl diphosphate reductase: ispH (FRZ44_04200).
8. Isopentenyl diphosphate <=> Dimethylallyl diphosphate. Reaction R01123. No gene is listed for this step.

C10-C20 isoprenoid biosynthesis, bacteria (module M00364, partly present)
1. Dimethylallyl diphosphate + Isopentenyl diphosphate => Geranyl diphosphate. Dimethylallyl diphosphate + Isopentenyl diphosphate <=> Diphosphate + Geranyl diphosphate (R01658, EC 2.5.1.1). Catalysed by farnesyl diphosphate synthase: FRZ44_39450.
2. Geranyl diphosphate + Isopentenyl diphosphate => trans,trans-Farnesyl diphosphate. Geranyl diphosphate + Isopentenyl diphosphate <=> Diphosphate + trans,trans-Farnesyl diphosphate (R02003, EC 2.5.1.10). Catalysed by farnesyl diphosphate synthase: FRZ44_39450.
3. trans,trans-Farnesyl diphosphate + Isopentenyl diphosphate => Geranylgeranyl diphosphate. Reaction R02061. No gene is listed for this step.

Further reactions
* Acetyl-CoA <=> Acetoacetyl-CoA. 2 Acetyl-CoA <=> CoA + Acetoacetyl-CoA (R00238, EC 2.3.1.9). Catalysed by acetyl-CoA C-acetyltransferase: FRZ44_29890, FRZ44_52860, yfcY (FRZ44_42340), phbA (FRZ44_06190), atoB (FRZ44_46770).
* trans-Anhydromevalonate 5-phosphate => Isopentenyl phosphate. trans-Anhydromevalonate 5-phosphate <=> Isopentenyl phosphate + CO2 (R12895, EC 4.1.1.126). Catalysed by flavin prenyltransferase: ubiX (FRZ44_41620).
* 1-Hydroxy-2-methyl-2-butenyl 4-diphosphate => Dimethylallyl diphosphate. Dimethylallyl diphosphate + 2 Oxidized ferredoxin + H2O <=> 1-Hydroxy-2-methyl-2-butenyl 4-diphosphate + 2 Reduced ferredoxin + 2 H+ (R08210, EC 1.17.7.4). Catalysed by 4-hydroxy-3-methylbut-2-en-1-yl diphosphate reductase: ispH.
* trans,trans-Farnesyl diphosphate => di-trans,poly-cis-Undecaprenyl diphosphate. trans,trans-Farnesyl diphosphate + 8 Isopentenyl diphosphate <=> di-trans,poly-cis-Undecaprenyl diphosphate + 8 Diphosphate (R06447, EC 2.5.1.31). Catalysed by undecaprenyl diphosphate synthase: FRZ44_24530.
* trans,trans-Farnesyl diphosphate => all-trans-Octaprenyl diphosphate. trans,trans-Farnesyl diphosphate + 5 Isopentenyl diphosphate <=> all-trans-Octaprenyl diphosphate + 5 Diphosphate (R09248, EC 2.5.1.90). Catalysed by octaprenyl-diphosphate synthase: FRZ44_13120.
* S-Farnesyl protein => Protein C-terminal S-farnesyl-L-cysteine. S-Farnesyl protein + H2O <=> Protein C-terminal S-farnesyl-L-cysteine + Peptide (R09845, EC 3.4.24.84). Catalysed by STE24 endopeptidase: FRZ44_41930.
